L-proline biosynthesis in Victivallis vadensis

Class: Amino-acid biosynthesis. Proteins placed by automatic annotation (unreviewed entries).

Sub-pathway: L-glutamate 5-semialdehyde from L-glutamate
Step 1 of 2: glutamate 5-kinase (EC 2.7.2.11). Genes: proB (C8D82_11183, A0A2U1B1R3)
  L-glutamate + ATP = L-glutamyl 5-phosphate + ADP [RHEA:14877]
Step 2 of 2: glutamate-5-semialdehyde dehydrogenase (EC 1.2.1.41). Genes: proA (C8D82_12463, A0A2U1AR54)
  L-glutamate 5-semialdehyde + phosphate + NADP(+) = L-glutamyl 5-phosphate + NADPH + H(+) [RHEA:19541]

Sub-pathway: L-proline from L-glutamate 5-semialdehyde
Step 1 of 1: pyrroline-5-carboxylate reductase (EC 1.5.1.2). Genes: proC (C8D82_12819, A0A2U1ANV9)
  L-proline + NADP(+) = (S)-1-pyrroline-5-carboxylate + NADPH + 2 H(+) [RHEA:14109]
  L-proline + NAD(+) = (S)-1-pyrroline-5-carboxylate + NADH + 2 H(+) [RHEA:14105]
